Glycerophospholipid metabolism in Salinibacillus kushneri

Class: Membrane lipid metabolism. Proteins placed by automatic annotation (unreviewed entries).

Member: glycerol-3-phosphate dehydrogenase [NAD(P)(+)] (EC 1.1.1.94); glycerol-3-phosphate dehydrogenase (NAD(+)) (EC 1.1.1.8). Genes: gpsA (SAMN05421676_11080, A0A1I0I2P8)
  sn-glycerol 3-phosphate + NAD(+) = dihydroxyacetone phosphate + NADH + H(+) [RHEA:11092]
  sn-glycerol 3-phosphate + NADP(+) = dihydroxyacetone phosphate + NADPH + H(+) [RHEA:11096]
Member: heptaprenylglyceryl phosphate synthase (EC 2.5.1.n9). Genes: pcrB (SAMN05421676_11669, A0A1I0J7F2)
  sn-glycerol 1-phosphate + all-trans-heptaprenyl diphosphate = 3-heptaprenyl-sn-glycero-1-phosphate + diphosphate [RHEA:33495]
